L-cysteine biosynthesis in Caballeronia glebae

Class: Amino-acid biosynthesis. Proteins placed by automatic annotation (unreviewed entries).

Sub-pathway: L-cysteine from L-serine
Step 2 of 2: cysteine synthase (EC 2.5.1.47). Genes: AWB82_03828 (A0A158BAI1), AWB82_05180 (A0A158CAJ6)
  O-acetyl-L-serine + hydrogen sulfide = L-cysteine + acetate [RHEA:14829]
